linustatin bioactivation in Minicystis rosea
Subsystem of Minicystis-rosea (paromita98/RECONSTRUCTION-OF-GENOME-SCALE-METABOLIC-MODEL), a genome-scale metabolic model of Minicystis rosea. It holds 15 reactions and 1 gene.

- H2O + CELB => 2 beta-D-Glucose in the cytosol. cellobiose glucohydrolase (EC 3.2.1.21), encoded by NZ_CP016211_1_3885869_3887206.
- H2O + CELB => 2 D-Glucose in the cytosol. cellobiose glucohydrolase (EC 3.2.1.21), encoded by NZ_CP016211_1_3885869_3887206.
- H2O + alpha-Methyl-D-glucoside <=> D-Glucose + Methanol in the cytosol. beta-glucosidase (methyl-alpha-D-glucoside) (EC 3.2.1.21), encoded by NZ_CP016211_1_3885869_3887206.
- H2O + beta-Methylglucoside <=> D-Glucose + Methanol in the cytosol. beta-glucosidase (EC 3.2.1.21), encoded by NZ_CP016211_1_3885869_3887206.
- H2O + beta-D-Glucosyl-2-coumarinate => D-Glucose + 2-Coumarinate in the cytosol. beta-D-Glucosyl-2-coumarinate glucohydrolase (EC 3.2.1.21), encoded by NZ_CP016211_1_3885869_3887206.
- H2O + D-Glucoside => D-Glucose + ROH in the cytosol. D-Glucoside glucohydrolase (EC 3.2.1.21), encoded by NZ_CP016211_1_3885869_3887206.
- H2O + Cyanoglycoside => D-Glucose + Cyanohydrin in the cytosol. Cyanoglycoside glucohydrolase (EC 3.2.1.21), encoded by NZ_CP016211_1_3885869_3887206.
- H2O + beta-Cellobiose => 2 beta-D-Glucose in the cytosol. cellobiose glucohydrolase (EC 3.2.1.21), encoded by NZ_CP016211_1_3885869_3887206.
- H2O + alpha-Cellobiose => 2 ALPHA-D-GLUCOSE in the cytosol. cellobiose glucohydrolase (EC 3.2.1.21), encoded by NZ_CP016211_1_3885869_3887206.
- H2O + Cyanoglycoside => beta-D-Glucose + Cyanohydrin in the cytosol. Cyanoglycoside glucohydrolase (EC 3.2.1.21), encoded by NZ_CP016211_1_3885869_3887206.
- H2O + Cyanoglycoside => Cyanohydrin + ALPHA-D-GLUCOSE in the cytosol. Cyanoglycoside glucohydrolase (EC 3.2.1.21), encoded by NZ_CP016211_1_3885869_3887206.
- H2O + beta-D-Glucosyl-2-coumarinate => beta-D-Glucose + 2-Coumarinate in the cytosol. beta-D-Glucosyl-2-coumarinate glucohydrolase (EC 3.2.1.21), encoded by NZ_CP016211_1_3885869_3887206.
- H2O + beta-D-Glucosyl-2-coumarinate => 2-Coumarinate + ALPHA-D-GLUCOSE in the cytosol. beta-D-Glucosyl-2-coumarinate glucohydrolase (EC 3.2.1.21), encoded by NZ_CP016211_1_3885869_3887206.
- H2O + Cellulose => beta-D-Glucose in the cytosol. 1,4-beta-D-Glucan glucohydrolase (EC 3.2.1.21), encoded by NZ_CP016211_1_3885869_3887206.
- 499 H2O + Cellulose-e0 => 500 D-Glucose in the extracellular space. Extracellular cellulose degradation (EC 3.2.1.21), encoded by NZ_CP016211_1_3885869_3887206.